A KEGG organism pathway
Organism: Persephonella marina (Prokaryotes > Bacteria > Aquificota > Persephonella)
Derived from the reference map by orthology, which does not show that the pathway is active here.

Reaction sequence 1:
Step 1: Glycerone phosphate <=> D-Glyceraldehyde 3-phosphate. D-Glyceraldehyde 3-phosphate <=> Glycerone phosphate (R01015, EC 5.3.1.1). Catalysed by triosephosphate isomerase (TIM): tpiA (PERMA_1046).
Step 2: D-Glyceraldehyde 3-phosphate <=> 3-Phospho-D-glyceroyl phosphate. D-Glyceraldehyde 3-phosphate + Orthophosphate + NAD+ <=> 3-Phospho-D-glyceroyl phosphate + NADH + H+ (R01061, EC 1.2.1.12). Catalysed by glyceraldehyde 3-phosphate dehydrogenase (phosphorylating): gap (PERMA_0470).
Step 3: 3-Phospho-D-glyceroyl phosphate <=> 3-Phospho-D-glycerate. ATP + 3-Phospho-D-glycerate <=> ADP + 3-Phospho-D-glyceroyl phosphate (R01512, EC 2.7.2.3). Catalysed by phosphoglycerate kinase: pgk (PERMA_0227).
Step 4: 3-Phospho-D-glycerate <=> 2-Phospho-D-glycerate. 2-Phospho-D-glycerate <=> 3-Phospho-D-glycerate (R01518, EC 5.4.2.11). Catalysed by 2,3-bisphosphoglycerate-dependent phosphoglycerate mutase: PERMA_1047.
Step 5: 2-Phospho-D-glycerate <=> Phosphoenolpyruvate. 2-Phospho-D-glycerate <=> Phosphoenolpyruvate + H2O (R00658, EC 4.2.1.11). Catalysed by enolase 1/2/3: eno (PERMA_1636).
Step 6: Phosphoenolpyruvate => Pyruvate. ATP + Pyruvate <=> ADP + Phosphoenolpyruvate (R00200, EC 2.7.1.40). Catalysed by pyruvate kinase: pyk (PERMA_0022).

Reaction sequence 2 (genes listed for only part of it):
Step 1: alpha-D-Glucose => alpha-D-Glucose 6-phosphate. Reaction R01786 or R02189 or R09085. No gene is listed for this step.
Step 2: alpha-D-Glucose 6-phosphate <=> D-Fructose 6-phosphate (R13199, EC 5.3.1.9). Catalysed by glucose-6-phosphate isomerase: pgi (PERMA_1557).
Step 3: D-Fructose 6-phosphate => D-Fructose 1,6-bisphosphate. ATP + D-Fructose 6-phosphate <=> ADP + D-Fructose 1,6-bisphosphate (R00756, EC 2.7.1.11). Catalysed by 6-phosphofructokinase 1: pfkA (PERMA_1298).
Step 4: D-Fructose 1,6-bisphosphate <=> Glycerone phosphate + D-Glyceraldehyde 3-phosphate (R01068, EC 4.1.2.13). Catalysed by fructose-bisphosphate aldolase, class II: PERMA_0265; fructose-bisphosphate aldolase / 2-amino-3,7-dideoxy-D-threo-hept-6-ulosonate synthase: PERMA_1749.
Step 5: Glycerone phosphate <=> D-Glyceraldehyde 3-phosphate. Reaction R01015 (tpiA), as in step 1 of reaction sequence 1.
Step 6: D-Glyceraldehyde 3-phosphate <=> 3-Phospho-D-glyceroyl phosphate. Reaction R01061 (gap), as in step 2 of reaction sequence 1.
Step 7: 3-Phospho-D-glyceroyl phosphate <=> 3-Phospho-D-glycerate. Reaction R01512 (pgk), as in step 3 of reaction sequence 1.
Step 8: 3-Phospho-D-glycerate <=> 2-Phospho-D-glycerate. Reaction R01518 (PERMA_1047), as in step 4 of reaction sequence 1.
Step 9: 2-Phospho-D-glycerate <=> Phosphoenolpyruvate. Reaction R00658 (eno), as in step 5 of reaction sequence 1.
Step 10: Phosphoenolpyruvate => Pyruvate. Reaction R00200 (pyk), as in step 6 of reaction sequence 1.

Further reactions:
  D-Fructose 1,6-bisphosphate => D-Fructose 6-phosphate. D-Fructose 1,6-bisphosphate + H2O <=> D-Fructose 6-phosphate + Orthophosphate (R00762, EC 3.1.3.11). Catalysed by fructose-1,6-bisphosphatase I: fbp (PERMA_0268).
  Pyruvate <=> Acetyl-CoA. 2 Reduced ferredoxin + Acetyl-CoA + CO2 + 2 H+ <=> 2 Oxidized ferredoxin + Pyruvate + CoA (R01196, EC 1.2.7.1, 1.2.7.11). Catalysed by pyruvate ferredoxin oxidoreductase alpha subunit: PERMA_0529; pyruvate ferredoxin oxidoreductase beta subunit: PERMA_0528; pyruvate ferredoxin oxidoreductase delta subunit: PERMA_0530; pyruvate ferredoxin oxidoreductase gamma subunit: PERMA_0531; 2-oxoglutarate/2-oxoacid ferredoxin oxidoreductase subunit alpha: PERMA_1135; 2-oxoglutarate/2-oxoacid ferredoxin oxidoreductase subunit beta: orB (PERMA_1136).
  Enzyme N6-(dihydrolipoyl)lysine <=> Enzyme N6-(lipoyl)lysine. Enzyme N6-(dihydrolipoyl)lysine + NAD+ <=> Enzyme N6-(lipoyl)lysine + NADH + H+ (R07618, EC 1.8.1.4). Catalysed by dihydrolipoyl dehydrogenase: lpdA (PERMA_0560).
  alpha-D-Glucose 6-phosphate <=> beta-D-Glucose 6-phosphate (R02739, EC 5.3.1.9). Catalysed by glucose-6-phosphate isomerase: pgi.
  alpha-D-Glucose 6-phosphate <=> beta-D-Fructose 6-phosphate (R02740, EC 5.3.1.9). Catalysed by glucose-6-phosphate isomerase: pgi.
  Pyruvate <=> Phosphoenolpyruvate. ATP + Pyruvate + H2O <=> AMP + Phosphoenolpyruvate + Orthophosphate (R00199, EC 2.7.9.2). Catalysed by pyruvate, water dikinase: ppsA (PERMA_0568).
  Acetate => Acetyl-CoA. ATP + Acetate + CoA <=> AMP + Diphosphate + Acetyl-CoA (R00235, EC 6.2.1.1). Catalysed by acetyl-CoA synthetase: acsA_1 (PERMA_0597), acsA_2 (PERMA_0836).

The pathway described above: Glycolysis / Gluconeogenesis - Persephonella marina
KEGG pathway pmx00010
Class: Metabolism > Carbohydrate metabolism

Glycolysis is the process of converting glucose into pyruvate and generating small amounts of ATP (energy) and NADH (reducing power). It is a central pathway that produces important precursor metabolites: six-carbon compounds of glucose-6P and fructose-6P and three-carbon compounds of glycerone-P, glyceraldehyde-3P, glycerate-3P, phosphoenolpyruvate, and pyruvate. Acetyl-CoA, another important precursor metabolite, is produced by oxidative decarboxylation of pyruvate. When the enzyme genes of this pathway are examined in completely sequenced genomes, the reaction steps of three-carbon compounds from glycerone-P to pyruvate form a conserved core module, which is found in almost all organisms and which sometimes contains operon structures in bacterial genomes. Gluconeogenesis is a synthesis pathway of glucose from noncarbohydrate precursors. It is essentially a reversal of glycolysis with minor variations of alternative paths.

Modules complete in this genome:
  Glycolysis, core module involving three-carbon compounds (M00002)
  Pyruvate oxidation, pyruvate => acetyl-CoA (M00307)
